414765.3 (emmamglass/ProbioticsAndWomensHealth): Primary bile acid biosynthesis
Organism: Vibrio cidicii
4 reactions and 1 gene.
The model file names no subsystems; reactions are grouped by the subsystem or pathway that their identifiers have in BiGG, VMH, KEGG or MetaCyc, so a group may be only a fragment of its pathway.
Identifiers like msl:Msil_3557 are KEGG genes, often of other species, which seem to stand in for this genome's matching genes.

1. Glycochenodeoxycholate amidohydrolase (rxn02795_c), EC 3.5.1.24
   Glycochenodeoxycholate + H2O ⇌ Chenodiol + Glycine  (cytosol)
   Genes: msl:Msil_3557

2. Glycocholate amidohydrolase (rxn04068_c), EC 3.5.1.24
   Glycocholate + H2O ⇌ Cholate + Glycine  (cytosol)
   Genes: msl:Msil_3557

3. Taurocholate amidohydrolase (rxn02015_c), EC 3.5.1.24
   Taurocholate + H2O ⇌ Taurine + Cholate  (cytosol)
   Genes: msl:Msil_3557

4. chenodeoxycholoyltaurine amidohydrolase (rxn02796_c), EC 3.5.1.24, 3.5.1.74
   Taurochenodeoxycholate + H2O ⇌ Taurine + Chenodiol  (cytosol)
   Genes: msl:Msil_3557